2666100.4 (emmamglass/ProbioticsAndWomensHealth): Nitrotoluene degradation
Organism: Neisseria brasiliensis
3 reactions and 1 gene.
The model file names no subsystems; reactions are grouped by the subsystem or pathway that their identifiers have in BiGG, VMH, KEGG or MetaCyc, so a group may be only a fragment of its pathway.
The model names genes by KEGG entries, such as dug:HH213_15390. These are probably homologs, not this organism's own genes.

- Trinitrotoluene + 2 NADPH + 2 H+ ⇌ 4-Hydroxylamino-2,6-dinitrotoluene + H2O + 2 NADP in the cytosol. rxn07804 (EC 1.-.-.-), encoded by dug:HH213_15390.
- 2 NADH + 2 H+ + Trinitrotoluene ⇌ H2O + 2 NAD + 4-Hydroxylamino-2,6-dinitrotoluene in the cytosol. rxn07807 (EC 1.-.-.-), encoded by dug:HH213_15390.
- 2 NADH + 2 H+ + Trinitrotoluene ⇌ 2-Hydroxylamino-4,6-dinitrotoluene + H2O + 2 NAD in the cytosol. rxn07832 (EC 1.-.-.-), encoded by dug:HH213_15390.